Aromatic amino acid biosynthesis in Jatrophihabitans telluris N237

Genome GCF_023516435.1 (Actinomycetota); 18 of 23 orthologous groups present.

- AroGA, 3-deoxy-D-arabino-heptulosonate 7-phosphate (DAHP) synthase (COG2876; EC 2.5.1.54): M6D93_RS13030 (WP_249769706.1, 343 aa)
- AroG2, 3-deoxy-D-arabino-heptulosonate 7-phosphate (DAHP) synthase (COG3200; EC 2.5.1.54): M6D93_RS13050 (WP_249769710.1, 466 aa)
- AroB, 3-dehydroquinate synthetase (COG0337; EC 4.2.3.4): M6D93_RS10725 (WP_249769161.1, 545 aa)
- AroQ, 3-dehydroquinate dehydratase (COG0757; EC 4.2.1.10): M6D93_RS10720 (WP_249769160.1, 178 aa)
- AroE, Shikimate 5-dehydrogenase (COG0169; EC 1.1.1.25): M6D93_RS07000 (WP_249773637.1, 309 aa), M6D93_RS10740 (WP_249769164.1, 274 aa)
- AroK, Shikimate kinase (COG0703; EC 2.7.1.71): M6D93_RS10725 (WP_249769161.1, 545 aa)
- AroA, 5-enolpyruvylshikimate-3-phosphate synthase (COG0128; EC 2.5.1.19): M6D93_RS07295 (WP_249773696.1, 433 aa)
- AroC, Chorismate synthase (COG0082; EC 4.2.3.5): M6D93_RS10730 (WP_249769162.1, 409 aa)
- PheA, Chorismate mutase (COG1605; EC 5.4.99.5): M6D93_RS16350 (WP_249770801.1, 102 aa)
- AroH, Chorismate mutase AroH (COG4401; EC 5.4.99.5): M6D93_RS09030 (WP_249774022.1, 120 aa)
- PheA2, Prephenate dehydratase (COG0077; EC 4.2.1.51): M6D93_RS00955 (WP_249772229.1, 315 aa)
- TyrA, Prephenate dehydrogenase (COG0287; EC 1.3.1.12): M6D93_RS18540 (WP_249771589.1, 379 aa)
- TrpE, Anthranilate/para-aminobenzoate synthases component I (COG0147): M6D93_RS03750 (WP_249773019.1, 687 aa), M6D93_RS12705 (WP_249769615.1, 499 aa)
- PabA, Anthranilate/para-aminobenzoate synthase component II (glutamine amidotransferase) (COG0512): M6D93_RS00910 (WP_249772213.1, 219 aa)
- TrpD, Anthranilate phosphoribosyltransferase glycosyltransferase domain (COG0547; EC 2.4.2.18): M6D93_RS13165 (WP_249769736.1, 351 aa)
- TrpC, Indole-3-glycerol phosphate synthase (COG0134; EC 4.1.1.48): M6D93_RS12695 (WP_249769611.1, 270 aa)
- TrpA, Tryptophan synthase alpha chain (COG0159; EC 4.2.1.20): M6D93_RS12685 (WP_249769609.1, 265 aa)
- TrpB, Tryptophan synthase beta chain (COG0133; EC 4.2.1.20): M6D93_RS12690 (WP_249769610.1, 417 aa)
Not found in this genome: AroG1 (COG0722), AroD (COG0710), AroK2 (COG1685), TrpF (COG0135), TrpB2 (COG1350)
